Proteasome - Papilio machaon (common yellow swallowtail)
KEGG pathway pmac03050
Organism: Papilio machaon (common yellow swallowtail) (Eukaryotes > Animals > Insects > Lepidoptera)
The steps and any description are KEGG's general ones. This genome's genes are matched to them by orthology.
Class: Genetic Information Processing > Folding, sorting and degradation

Genes:
* Rpn3 (106712119): probable 26S proteasome non-ATPase regulatory subunit 3 [K03033]
* 106711923: 26S proteasome non-ATPase regulatory subunit 9 [K06693]
* Rpn5 (106718094): 26S proteasome non-ATPase regulatory subunit 12 [K03035]
* Rpn6 (106709187): 26S proteasome non-ATPase regulatory subunit 11 [K03036]
* Rpn7 (106712127): 26S proteasome non-ATPase regulatory subunit 6 [K03037]
* Rpn8 (106714249): 26S proteasome non-ATPase regulatory subunit 7 [K03038]
* Rpn9 (106708306): 26S proteasome non-ATPase regulatory subunit 13 [K03039]
* Rpn11 (106720951): 26S proteasome non-ATPase regulatory subunit 14 [K03030]
* Rpn12 (106708410): 26S proteasome non-ATPase regulatory subunit 8 [K03031]
* Rpn10 (106718208): 26S proteasome non-ATPase regulatory subunit 4 [K03029]
* Rpn1 (106717777): 26S proteasome non-ATPase regulatory subunit 2 [K03028]
* Rpn2 (106711991): 26S proteasome non-ATPase regulatory subunit 1 [K03032]
* Rpn13 (106717593): proteasomal ubiquitin receptor ADRM1 isoform X1 [K06691]
* Rpt1 (106711310): 26S protease regulatory subunit 7 [K03061]
* Rpt2 (106721622): LOW QUALITY PROTEIN: 26S protease regulatory subunit 4 [K03062]
* Rpt6 (106717390): 26S protease regulatory subunit 8 [K03066]
* Rpt4 (106715866): LOW QUALITY PROTEIN: 26S protease regulatory subunit 10B [K03064]
* Rpt5 (106708607): 26S protease regulatory subunit 6A [K03065]
* Rpt3 (106711201): 26S protease regulatory subunit 6B [K03063]
* REG (106710628): proteasome activator complex subunit 3 isoform X1 [K06698]
* 106721637: proteasome activator complex subunit 4-like isoform X1 [K06699]
* 106718947: proteasome subunit alpha type-6-like [K02730; EC 3.4.25.1]
* 106709650: proteasome subunit alpha type-2 [K02726; EC 3.4.25.1]
* Prosalpha3 (106716625): proteasome subunit alpha type-4 [K02728; EC 3.4.25.1]
* 106711915: proteasome subunit alpha type-7-1-like [K02731; EC 3.4.25.1]
* Prosalpha4 (106713754): proteasome subunit alpha type-7-1 [K02731; EC 3.4.25.1]
* Prosalpha5 (106711002): proteasome subunit alpha type-5 isoform X1 [K02729; EC 3.4.25.1]
* Prosalpha6 (106712567): proteasome subunit alpha type-1 [K02725; EC 3.4.25.1]
* 106716256: proteasome subunit alpha type-1-like [K02725; EC 3.4.25.1]
* Prosalpha7 (106719883): proteasome subunit alpha type-3 isoform X1 [K02727; EC 3.4.25.1]
* Prosbeta1 (106707843): proteasome subunit beta type-6 [K02738; EC 3.4.25.1]
* Prosbeta2 (106713313): proteasome subunit beta type-7 [K02739; EC 3.4.25.1]
* Prosbeta3 (106710016): proteasome subunit beta type-3 [K02735; EC 3.4.25.1]
* 106715977: proteasome subunit beta type-3-like [K02735; EC 3.4.25.1]
* 106710459: proteasome subunit beta type-2-like [K02734; EC 3.4.25.1]
* Prosbeta4 (106711090): proteasome subunit beta type-2 [K02734; EC 3.4.25.1]
* Prosbeta5 (106718720): proteasome subunit beta type-5 [K02737; EC 3.4.25.1]
* Prosbeta6 (106715786): proteasome subunit beta type-1 [K02732; EC 3.4.25.1]
* Prosbeta7 (106715287): proteasome subunit beta type-4 [K02736; EC 3.4.25.1]
* PI31 (106719027): proteasome inhibitor PI31 subunit isoform X1 [K06700]
* Pomp (106708540): proteasome maturation protein [K11599]
